Flavonoid biosynthesis

Organism: Oryza glaberrima
Source: Plant Reactome R-OGL-1119531; GO: flavonoid biosynthetic process (GO:0009813)

Inferred computationally, by protein orthology, from the curated rice pathway; names of forms and residue numbers follow that pathway's proteins.

Part of: Secondary metabolism

Steps (the source gives no order):

Reaction 1: Naringenin-chalcone synthase
4-coumaroyl-CoA + coumaroyl-CoA + 3 Mal-CoA → apigenin + 3 CO2 + 4 CoA-SH
Takes place in: cytosol
Enzyme or catalyst: chalcone synthase, naringenin-chalcone synthase activity (EC 2.3.1.74)
Where:
  Mal-CoA = malonyl-CoA(5-)
  CoA-SH = coenzyme A(4-)
  chalcone synthase = any of LOC127754459, LOC127780079

Reaction 2: Naringenin 3-dioxygenase
naringenin + O2 + 2OG → CO2 + SUCCA + dihydrokaempferol
Takes place in: cytosol
Enzyme or catalyst: LOC127770046, flavanone 3-dioxygenase activity (EC 1.14.11.9)
Where:
  naringenin = (S)-naringenin
  2OG = 2-oxoglutarate(2-)
  SUCCA = succinate(2-)

Reaction 3: 4-coumaroyl-CoA+coumaroyl-CoA+malonyl-CoA+NADPH->isoliquiritigenin+coenzyme A+CO2+NADP++H2O
4-coumaroyl-CoA + coumaroyl-CoA + NADPH + 3 Mal-CoA + H+ → isoliquiritigenin + 3 CO2 + NADP+ + H2O + 4 CoA-SH
Takes place in: cytosol
Enzyme or catalyst: chalcone synthase, acyltransferase activity, transferring groups other than amino-acyl groups (EC 2.3.1)

Genes (3): LOC127754459, LOC127770046, LOC127780079